# Chloroalkane and chloroalkene degradation - Acinetobacter pittii
KEGG pathway acc00625
Organism: Acinetobacter pittii (Prokaryotes > Bacteria > other Gammaproteobacteria > Acinetobacter)
Projected from a reference pathway through KEGG orthologs, so not all of it need apply to this organism.
Class: Metabolism > Xenobiotics biodegradation and metabolism

## Reactions
- Chloroacetaldehyde => Chloroacetic acid. Chloroacetaldehyde + NAD+ + H2O <=> Chloroacetic acid + NADH + H+ (R05286, EC 1.2.1.3). Catalysed by aldehyde dehydrogenase (NAD+): BDGL_001314.
- trans-3-Chloro-2-propene-1-ol => trans-3-Chloroallyl aldehyde. trans-3-Chloro-2-propene-1-ol + NAD+ <=> trans-3-Chloroallyl aldehyde + NADH + H+ (R05233, EC 1.1.1.1). Catalysed by alcohol dehydrogenase: gbsB (BDGL_001524), dhaT (BDGL_002166); S-(hydroxymethyl)glutathione dehydrogenase / alcohol dehydrogenase: adhC (BDGL_001145); alcohol dehydrogenase: dhaT (BDGL_001584).
- trans-3-Chloroallyl aldehyde => trans-3-Chloroacrylic acid. trans-3-Chloroallyl aldehyde + H2O <=> trans-3-Chloroacrylic acid + 2 H+ (R05237, EC 1.2.1.3). Catalysed by aldehyde dehydrogenase (NAD+): BDGL_001314.
- cis-3-Chloro-2-propene-1-ol => cis-3-Chloroallyl aldehyde. cis-3-Chloro-2-propene-1-ol + NAD+ <=> cis-3-Chloroallyl aldehyde + NADH + H+ (R05234, EC 1.1.1.1). Catalysed by alcohol dehydrogenase: gbsB, dhaT; S-(hydroxymethyl)glutathione dehydrogenase / alcohol dehydrogenase: adhC; alcohol dehydrogenase: dhaT.
- cis-3-Chloroallyl aldehyde => cis-3-Chloroacrylic acid. cis-3-Chloroallyl aldehyde + H2O <=> cis-3-Chloroacrylic acid + 2 H+ (R05238, EC 1.2.1.3). Catalysed by aldehyde dehydrogenase (NAD+): BDGL_001314.

## Compounds on the reference map, across all species
CO2; Acetyl-CoA; Glyoxylate; Formate; Formaldehyde; Acetaldehyde; Glycolate; Oxalate; 3-Oxopropanoate; CO; Ethylene glycol; Acetylene; Dichloromethane; Ethylene; Ethylene oxide; trans-1,3-Dichloropropene; cis-1,3-Dichloropropene; trans-3-Chloro-2-propene-1-ol; cis-3-Chloro-2-propene-1-ol; trans-3-Chloroallyl aldehyde; trans-3-Chloroacrylic acid; cis-3-Chloroacrylic acid; 1,2-Dichloroethane; 2-Chloroethanol; Chloroacetaldehyde; Chloroacetic acid; Tetrachloroethene; Trichloroethene; trans-1,2-Dichloroethene; cis-1,2-Dichloroethene; Vinyl chloride; Trichloroethanol; TCE epoxide; Dichloroacetate; Trichloroacetate; Chloral; cis-3-Chloroallyl aldehyde; 1,1,1-Trichloroethane; 1,1-Dichloroethane; Chloroethane; Chloroethylene oxide; 2-Hydroxyethyl-CoM; 2-Chloro-2-hydroxyethyl-CoM

## Related pathways
- Pyruvate metabolism; Glyoxylate and dicarboxylate metabolism; Methane metabolism
